IMP biosynthesis via salvage pathway in Aspergillus tubingensis CBS 134.48

Class: Purine metabolism. Proteins placed by automatic annotation (unreviewed entries).

Other members. Genes: ASPTUDRAFT_50269 (A0A1L9NIW4)
